Pathway: Exopolysaccharide biosynthesis - Streptomyces marincola
KEGG pathway smao00543
Organism: Streptomyces marincola (Prokaryotes > Bacteria > Actinomycetota > Streptomyces)
The steps and any description are KEGG's general ones. This genome's genes are matched to them by orthology.
Class: Metabolism > Glycan biosynthesis and metabolism

Extracellular polysaccharides or exopolysaccharides (EPS) are diverse macromolecules synthesized by microorganisms and secreted into the surrounding environment. Major parts of biofilms for bacterial communities are formed by exopolysaccharides, such as colonic acid, alginate, Psl polysaccharide, poly-N-acetyl-glucosamine and vibrio polysaccharide. Other examples of EPSs include amylovoran and stewartan in plant-pathogenic bacteria, as well as industrially used xanthan.

Genes
* CAG99_21745: glycosyltransferase WbuB [K03208]
* CAG99_05850: undecaprenyl-phosphate alpha-N-acetylglucosaminyl 1-phosphate transferase [K02851; EC 2.7.8.33, 2.7.8.35]
* CAG99_14350: serine acetyltransferase [K00640; EC 2.3.1.30]
